A KEGG organism pathway
Organism: Pectobacterium atrosepticum JG10-08 (Prokaryotes > Bacteria > Enterobacteria > Pectobacterium)
Projected from a reference pathway through KEGG orthologs, so not all of it need apply to this organism.

## Interactions and regulation (reference wiring, genes placed by orthology)
Key: -> activation, -| inhibition, => induced expression, =| repressed expression, --- binding, -+- dissociation, ..> indirect effect, -/- lost interaction, ... state change.
EV46_00035 [qseC] -> EV46_00040 [qseB]; EV46_06765 [kdpE]; EV46_16140 [glrR] (phosphorylation)
EV46_16140 [glrR] =| EV46_07580 [fusK]; EV46_07585 [fusR] (indirect effect)
EV46_00040 [qseB] => EV46_08040 [flhD]; EV46_08045 [flhC]
EV46_00040 [qseB] =| EV46_07580 [fusK]; EV46_07585 [fusR]
EV46_16150 [glrK] -> EV46_16140 [glrR] (phosphorylation)
EV46_16730 [luxS] is linked to R-THMF (relation type not given)
EV46_07580 [fusK] -> EV46_07585 [fusR] (phosphorylation)
EV46_00540 [expI] is linked to EV46_00545 [expR]/EV46_07890 [expR] via N-(3-Oxohexanoyl)-L-homoserine lactone/N-(3-Oxooctanoyl)homoserine lactone
EV46_00545 [expR]/EV46_07890 [expR] => EV46_00540 [expI]; EV46_00545 [expR]/EV46_07890 [expR]; EV46_10220 [pel] group (EV46_10220 [pel], EV46_15400 [pel], EV46_20235 [pel], EV46_20240 [pel], EV46_20250 [pel])
EV46_00545 [expR]/EV46_07890 [expR] =| EV46_00545 [expR]/EV46_07890 [expR]
EV46_20220 [crp] => EV46_02750 [zur]

## Genes
EV46_16730: S-ribosylhomocysteinase [K07173; EC 4.4.1.21]
hfq (EV46_19300): RNA-binding protein Hfq [K03666]
EV46_11030: anthranilate synthase component I [K01657; EC 4.1.3.27]
EV46_11035: anthranilate synthase subunit II [K01658; EC 4.1.3.27]
EV46_13205: phenazine biosynthesis protein [K20260]
EV46_06990: phospho-2-dehydro-3-deoxyheptonate aldolase [K01626; EC 2.5.1.54]
EV46_08860: phospho-2-dehydro-3-deoxyheptonate aldolase [K01626; EC 2.5.1.54]
EV46_16680: phospho-2-dehydro-3-deoxyheptonate aldolase [K01626; EC 2.5.1.54]
EV46_13200: phenazine antibiotic biosynthesis protein [K20261; EC 3.3.2.15]
EV46_13195: phenazine antibiotic biosynthesis protein [K13063; EC 2.6.1.86]
EV46_13185: 2,3-dihydro-3-hydroxyanthranilate isomerase [K06998; EC 5.3.3.17]
EV46_13180: phenazine biosynthesis protein [K20262; EC 1.10.3.16]
EV46_00035: sensor protein QseC [K07645; EC 2.7.13.3]
EV46_00040: transcriptional regulator [K07666]
EV46_16150: histidine kinase [K07711; EC 2.7.13.3]
EV46_16140: response regulator GlrR [K07715]
EV46_08040: transcriptional regulator [K02403]
EV46_08045: transcriptional regulator [K02402]
EV46_06765: transcriptional regulator [K07667]
EV46_07580: histidine kinase [K20263; EC 2.7.13.3]
EV46_07585: transcriptional regulator [K20264]
EV46_09885: spermidine/putrescine ABC transporter substrate-binding protein [K02055]
EV46_09895: polyamine ABC transporter permease [K02053]
EV46_21220: spermidine/putrescine ABC transporter permease [K02053]
EV46_09890: polyamine ABC transporter substrate-binding protein [K02054]
EV46_21225: ABC transporter permease [K02054]
EV46_09865: spermidine/putrescine ABC transporter ATP-binding protein [K02052]
EV46_21620: leucine ABC transporter substrate-binding protein [K01999]
EV46_21615: branched-chain amino acid transporter permease subunit LivH [K01997]
livM (EV46_21610): leucine/isoleucine/valine transporter permease subunit [K01998]
livG (EV46_21605): leucine/isoleucine/valine transporter ATP-binding subunit [K01995]
livF (EV46_21600): leucine/isoleucine/valine transporter ATP-binding subunit [K01996]
EV46_00540: acyl-homoserine-lactone synthase [K22956; EC 2.3.1.184]
EV46_00545: LuxR family transcriptional regulator [K19734]
EV46_07890: LuxR family transcriptional regulator [K19734]
EV46_10220: pectate lyase [K01728; EC 4.2.2.2]
EV46_15400: pectate lyase [K01728; EC 4.2.2.2]
EV46_20235: pectate lyase [K01728; EC 4.2.2.2]
EV46_20240: pectate lyase [K01728; EC 4.2.2.2]
EV46_20250: pectate lyase [K01728; EC 4.2.2.2]
EV46_11420: long-chain fatty acid--CoA ligase [K01897; EC 6.2.1.3]
EV46_18775: long-chain fatty acid--CoA ligase [K01897; EC 6.2.1.3]
EV46_20220: Crp/Fnr family transcriptional regulator [K10914]
EV46_02750: zinc uptake transcriptional repressor [K09823]
ribA (EV46_09340): GTP cyclohydrolase [K01497; EC 3.5.4.25]
ribD (EV46_05675): 5-amino-6-(5-phosphoribosylamino)uracil reductase [K11752; EC 3.5.4.26, 1.1.1.193]
EV46_18945: membrane protein [K09936]
EV46_09335: peptide ABC transporter substrate-binding protein [K15580]
EV46_09585: peptide ABC transporter substrate-binding protein [K15580]
EV46_11170: peptide ABC transporter substrate-binding protein [K15580]
EV46_11175: peptide ABC transporter substrate-binding protein [K15580]
oppB (EV46_11165): oligopeptide transporter permease [K15581]
EV46_11160: peptide ABC transporter permease [K15582]
oppD (EV46_11155): oligopeptide transporter ATP-binding component [K15583]
EV46_11150: peptide ABC transporter ATP-binding protein [K10823]
EV46_00385: ABC transporter substrate-binding protein [K02035]
EV46_02325: ABC transporter substrate-binding protein [K02035]
EV46_05160: ABC transporter substrate-binding protein [K02035]
EV46_07835: ABC transporter substrate-binding protein [K02035]
EV46_14625: ABC transporter substrate-binding protein [K02035]
EV46_20285: ABC transporter substrate-binding protein [K02035]
EV46_00380: peptide ABC transporter permease [K02033]
EV46_02320: ABC transporter permease [K02033]
EV46_05155: ABC transporter permease [K02033]
EV46_07830: ABC transporter permease [K02033]
EV46_14620: peptide ABC transporter [K02033]
EV46_20280: ABC transporter permease [K02033]
EV46_22035: ABC transporter permease [K02033]
EV46_00375: ABC transporter permease [K02034]
EV46_02315: peptide ABC transporter permease [K02034]
EV46_05150: ABC transporter permease [K02034]
EV46_14615: peptide ABC transporter permease [K02034]
EV46_20275: D-ala-D-ala transporter subunit [K02034]
EV46_22030: peptide ABC transporter permease [K02034]
EV46_00370: ABC transporter ATP-binding protein [K02031]
EV46_02310: ABC transporter ATP-binding protein [K02031]
EV46_05145: glutathione ABC transporter ATP-binding protein [K02031]
EV46_07850: peptide ABC transporter ATPase [K02031]
EV46_14610: peptide ABC transporter ATP-binding protein [K02031]
EV46_20270: peptide ABC transporter ATP-binding protein [K02031]
EV46_22025: glutathione ABC transporter ATP-binding protein [K02031]
EV46_07845: ABC transporter permease [K02032]
EV46_20265: peptide ABC transporter ATP-binding protein [K02032]
EV46_22145: membrane protein insertase [K03217]
secG (EV46_03030): preprotein translocase subunit SecG [K03075]
secY (EV46_19955): preprotein translocase subunit SecY [K03076]
yajC (EV46_05650): preprotein translocase subunit YajC [K03210]
secA (EV46_18660): preprotein translocase subunit SecA [K03070; EC 7.4.2.8]
EV46_21645: cell division protein FtsY [K03110]
EV46_00895: preprotein translocase subunit SecB [K03071]
EV46_16720: signal recognition particle [K03106; EC 3.6.5.4]

This pathway is Quorum sensing - Pectobacterium atrosepticum JG10-08.
KEGG pathway patr02024
Class: Cellular Processes > Cellular community - prokaryotes
